# Sulfur relay system - Hymenobacter sedentarius
KEGG pathway hyg04122
Organism: Hymenobacter sedentarius (Prokaryotes > Bacteria > Bacteroidota > Hymenobacter)
Projected from a reference pathway through KEGG orthologs, so not all of it need apply to this organism.
Class: Genetic Information Processing > Folding, sorting and degradation

[Interactions and regulation (reference wiring, genes placed by orthology)]
* AUC43_02225 [iscS]/AUC43_16900 [iscS] activates AUC43_06725 [moeZR].
* AUC43_06885 [MOCS2B] binds AUC43_06890 [MOCS2A].

[Genes]
* AUC43_02225: cysteine desulfurase [K04487; EC 2.8.1.7]
* AUC43_16900: cysteine desulfurase [K04487; EC 2.8.1.7]
* AUC43_14265: tRNA-specific 2-thiouridylase [K00566; EC 2.8.1.13]
* AUC43_06890: molybdopterin synthase sulfur carrier subunit [K21232]
* AUC43_06885: molybdenum cofactor biosynthesis protein MoaE [K03635; EC 2.8.1.12]
* AUC43_06895: cyclic pyranopterin phosphate synthase MoaA [K03639; EC 4.1.99.22]
* AUC43_06725: hypothetical protein [K21147; EC 2.7.7.80, 2.7.7.-, 2.8.1.11, 2.8.1.-]
* AUC43_06870: cyclic pyranopterin monophosphate synthase accessory protein [K03637; EC 4.6.1.17]
* AUC43_06695: hypothetical protein [K03154]
